Urea cycle in Roseobacter cerasinus

Class: Nitrogen metabolism. Proteins placed by automatic annotation (unreviewed entries).

Sub-pathway: L-ornithine and urea from L-arginine
Step 1 of 1: arginase (EC 3.5.3.1). Genes: argI (So717_18440, A0A640VSM2)
  L-arginine + H2O = urea + L-ornithine [RHEA:20569]
